UDP-N-acetyl-alpha-D-glucosamine biosynthesis in Parenemella sanctibonifatiensis

Class: Nucleotide-sugar biosynthesis. Proteins placed by automatic annotation (unreviewed entries).

Sub-pathway: UDP-N-acetyl-alpha-D-glucosamine from N-acetyl-alpha-D-glucosamine 1-phosphate
Step 1 of 1: UDP-N-acetylglucosamine diphosphorylase (EC 2.7.7.23); glucosamine-1-phosphate N-acetyltransferase (EC 2.3.1.157). Genes: glmU (CGZ91_02295, A0A255EMK9)
  N-acetyl-alpha-D-glucosamine 1-phosphate + UTP + H(+) = UDP-N-acetyl-alpha-D-glucosamine + diphosphate [RHEA:13509]
  alpha-D-glucosamine 1-phosphate + acetyl-CoA = N-acetyl-alpha-D-glucosamine 1-phosphate + CoA + H(+) [RHEA:13725]
